Pyridoxine 5'-phosphate biosynthesis in Falsigemmobacter faecalis

Class: Cofactor biosynthesis. Proteins placed by automatic annotation (unreviewed entries).

Sub-pathway: pyridoxine 5'-phosphate from D-erythrose 4-phosphate
Step 4 of 5: 4-hydroxythreonine-4-phosphate dehydrogenase (EC 1.1.1.262). Genes: pdxA (EG244_14360, A0A3P3DE79)
  4-(phosphooxy)-L-threonine + NAD(+) = 3-amino-2-oxopropyl phosphate + CO2 + NADH [RHEA:32275]
Step 5 of 5: pyridoxine 5'-phosphate synthase (EC 2.6.99.2). Genes: pdxJ (EG244_00700, A0A3P3DXL3)
  3-amino-2-oxopropyl phosphate + 1-deoxy-D-xylulose 5-phosphate = pyridoxine 5'-phosphate + phosphate + 2 H2O + H(+) [RHEA:15265]
